Type IVB secretion/DNA transfer system in Streptomyces griseus sub griseus NBRC 13350

Genome GCF_000010605.1 (Actinomycetota); 1 of 7 orthologous groups present.

- DotG, Type IVB secretion/DNA transfer system protein DotG/IcmE, contains pentapeptide repeats (COG1357): SGR_RS01525 (WP_012377703.1, 280 aa), SGR_RS20045 (WP_172595249.1, 239 aa)
Not found in this genome: DotC (COG6034), DotD (COG6035), DotE (COG6036), DotF (COG6037), DotH (COG6038), DotN (COG6039)
